Organism: Lolium perenne
Source: MapMan bin assignment (PLAZA 5.0)

Genes assigned to this bin (2):
- V3.Lp_chr4_0G8004
- V3.Lp_chr5_0G17170

MapMan bin: Cell wall organisation > pectin > homogalacturonan > biosynthesis > GAUT1:GAUT7 galacturonosyltransferase heterodimer > component GAUT1
Identifier: 21.3.1.1.1.1
Parent bin: Cell wall organisation > pectin > homogalacturonan > biosynthesis > GAUT1:GAUT7 galacturonosyltransferase heterodimer
